# Glycolysis / Gluconeogenesis - Vibrio iocasae
KEGG pathway vic00010
Organism: Vibrio iocasae (Prokaryotes > Bacteria > other Gammaproteobacteria > Vibrio)
Derived from the reference map by orthology, which does not show that the pathway is active here.
Only part of this genome's gene assignments is listed here.
Class: Metabolism > Carbohydrate metabolism

[Gluconeogenesis, oxaloacetate => fructose-6P (module M00003, complete in this genome)]
(1) Oxaloacetate => Phosphoenolpyruvate. ATP + Oxaloacetate <=> ADP + Phosphoenolpyruvate + CO2 (R00341, EC 4.1.1.49). Catalysed by phosphoenolpyruvate carboxykinase (ATP): pckA (SNR28_09920), pckA (SNR28_26660).
(2) Phosphoenolpyruvate <=> 2-Phospho-D-glycerate. 2-Phospho-D-glycerate <=> Phosphoenolpyruvate + H2O (R00658, EC 4.2.1.11). Catalysed by enolase 1/2/3: eno (SNR28_11770).
(3) 2-Phospho-D-glycerate <=> 3-Phospho-D-glycerate (R01518, EC 5.4.2.12). Catalysed by 2,3-bisphosphoglycerate-independent phosphoglycerate mutase: gpmM (SNR28_25250).
(4) 3-Phospho-D-glycerate <=> 3-Phospho-D-glyceroyl phosphate. Reaction R01512.
(5) 3-Phospho-D-glyceroyl phosphate <=> D-Glyceraldehyde 3-phosphate. Reaction R01061 or R01063.
(6) D-Glyceraldehyde 3-phosphate <=> Glycerone phosphate (R01015, EC 5.3.1.1). Catalysed by triosephosphate isomerase (TIM): tpiA (SNR28_25330).
(7) Glycerone phosphate + D-Glyceraldehyde 3-phosphate <=> D-Fructose 1,6-bisphosphate. D-Fructose 1,6-bisphosphate <=> Glycerone phosphate + D-Glyceraldehyde 3-phosphate (R01068, EC 4.1.2.13). Catalysed by fructose-bisphosphate aldolase, class II: SNR28_07605.
(8) D-Fructose 1,6-bisphosphate => D-Fructose 6-phosphate. D-Fructose 1,6-bisphosphate + H2O <=> D-Fructose 6-phosphate + Orthophosphate (R00762, EC 3.1.3.11). Catalysed by fructose-1,6-bisphosphatase II: glpX (SNR28_25310); fructose-1,6-bisphosphatase I: fbp (SNR28_00515), fbp (SNR28_10905).

[Pyruvate oxidation, pyruvate => acetyl-CoA (module M00307, complete in this genome)]
(1) Pyruvate + Thiamin diphosphate => 2-(alpha-Hydroxyethyl)thiamine diphosphate. Pyruvate + Thiamin diphosphate <=> 2-(alpha-Hydroxyethyl)thiamine diphosphate + CO2 (R00014, EC 1.2.4.1). Catalysed by pyruvate dehydrogenase E1 component: aceE (SNR28_23370).
(2) 2-(alpha-Hydroxyethyl)thiamine diphosphate + Enzyme N6-(lipoyl)lysine <=> [Dihydrolipoyllysine-residue acetyltransferase] S-acetyldihydrolipoyllysine + Thiamin diphosphate (R03270, EC 1.2.4.1). Catalysed by pyruvate dehydrogenase E1 component: aceE.
(3) [Dihydrolipoyllysine-residue acetyltransferase] S-acetyldihydrolipoyllysine <=> Acetyl-CoA + Enzyme N6-(dihydrolipoyl)lysine. Acetyl-CoA + Enzyme N6-(dihydrolipoyl)lysine <=> CoA + [Dihydrolipoyllysine-residue acetyltransferase] S-acetyldihydrolipoyllysine (R02569, EC 2.3.1.12). Catalysed by pyruvate dehydrogenase E2 component (dihydrolipoyllysine-residue acetyltransferase): aceF (SNR28_23365).
  Alternative to steps 1-3: Pyruvate => Acetyl-CoA. Pyruvate + CoA + NAD+ <=> Acetyl-CoA + CO2 + NADH + H+ (R00209, EC 1.2.1.104). Catalysed by pyruvate dehydrogenase E1 component: aceE; dihydrolipoyl dehydrogenase: lpdA (SNR28_23360), SNR28_25220; pyruvate dehydrogenase E2 component (dihydrolipoyllysine-residue acetyltransferase): aceF. Alternatively: 2 Reduced ferredoxin + Acetyl-CoA + CO2 + 2 H+ <=> 2 Oxidized ferredoxin + Pyruvate + CoA (R01196, EC 1.2.7.1). Catalysed by pyruvate-ferredoxin/flavodoxin oxidoreductase: nifJ (SNR28_03240), SNR28_17485. Alternatively: Pyruvate + CoA + Oxidized flavodoxin <=> Acetyl-CoA + CO2 + Reduced flavodoxin (R10866, EC 1.2.8.1). Catalysed by pyruvate-ferredoxin/flavodoxin oxidoreductase: nifJ, SNR28_17485.
(4) Enzyme N6-(dihydrolipoyl)lysine <=> Enzyme N6-(lipoyl)lysine. Enzyme N6-(dihydrolipoyl)lysine + NAD+ <=> Enzyme N6-(lipoyl)lysine + NADH + H+ (R07618, EC 1.8.1.4). Catalysed by dihydrolipoyl dehydrogenase: lpdA, SNR28_25220.

[Glycolysis (Embden-Meyerhof pathway), glucose => pyruvate (module M00001, partly present)]
(1) alpha-D-Glucose => alpha-D-Glucose 6-phosphate. Reaction R01786 or R02189 or R09085.
(2) alpha-D-Glucose 6-phosphate <=> D-Fructose 6-phosphate (R13199, EC 5.3.1.9). Catalysed by glucose-6-phosphate isomerase: pgi (SNR28_24920).
(3) D-Fructose 6-phosphate => D-Fructose 1,6-bisphosphate. ATP + D-Fructose 6-phosphate <=> ADP + D-Fructose 1,6-bisphosphate (R00756, EC 2.7.1.11). Catalysed by 6-phosphofructokinase 1: pfkA (SNR28_25335).
(4) D-Fructose 1,6-bisphosphate <=> Glycerone phosphate + D-Glyceraldehyde 3-phosphate. Reaction R01068 (SNR28_07605), as in step 7 of module M00003.
(5) Glycerone phosphate <=> D-Glyceraldehyde 3-phosphate. Reaction R01015 (tpiA), as in step 6 of module M00003.
(6) D-Glyceraldehyde 3-phosphate <=> 3-Phospho-D-glyceroyl phosphate. Reaction R01061 or R01063.
(7) 3-Phospho-D-glyceroyl phosphate <=> 3-Phospho-D-glycerate. Reaction R01512.
(8) 3-Phospho-D-glycerate <=> 2-Phospho-D-glycerate. Reaction R01518 (gpmM), as in step 3 of module M00003.
(9) 2-Phospho-D-glycerate <=> Phosphoenolpyruvate. Reaction R00658 (eno), as in step 2 of module M00003.
(10) Phosphoenolpyruvate => Pyruvate. ATP + Pyruvate <=> ADP + Phosphoenolpyruvate (R00200, EC 2.7.1.40). Catalysed by pyruvate kinase: pyk (SNR28_02725), pykF (SNR28_11215), pyk (SNR28_14645).

[Further reactions]
  alpha-D-Glucose 6-phosphate <=> beta-D-Glucose 6-phosphate (R02739, EC 5.3.1.9). Catalysed by glucose-6-phosphate isomerase: pgi.
  alpha-D-Glucose 6-phosphate <=> beta-D-Fructose 6-phosphate (R02740, EC 5.3.1.9). Catalysed by glucose-6-phosphate isomerase: pgi.
  Acetate => Acetyl-CoA. ATP + Acetate + CoA <=> AMP + Diphosphate + Acetyl-CoA (R00235, EC 6.2.1.1). Catalysed by acetyl-CoA synthetase: acs (SNR28_25425).
  Ethanol <=> Acetaldehyde. Ethanol + NAD+ <=> Acetaldehyde + NADH + H+ (R00754, EC 1.1.1.1). Catalysed by acetaldehyde dehydrogenase / alcohol dehydrogenase: adhE (SNR28_21135).
  D-Glucose 1-phosphate <=> alpha-D-Glucose 6-phosphate (R00959, EC 5.4.2.2). Catalysed by phosphoglucomutase: pgm (SNR28_13785).
  D-Glucose => alpha-D-Glucose 6-phosphate. Protein N(pi)-phospho-L-histidine + D-Glucose <=> Protein histidine + alpha-D-Glucose 6-phosphate (R02738, EC 2.7.1.199). Catalysed by sugar PTS system EIIA component: crr (SNR28_21705); glucose PTS system EIICB or EIICBA component: ptsG (SNR28_14605), ptsG (SNR28_21195).
  Salicin => Salicin 6-phosphate. Protein N(pi)-phospho-L-histidine + Salicin <=> Protein histidine + Salicin 6-phosphate (R04394, EC 2.7.1.-). Catalysed by sugar PTS system EIIA component: crr.
  Arbutin => Arbutin 6-phosphate. Protein N(pi)-phospho-L-histidine + Arbutin <=> Protein histidine + Arbutin 6-phosphate (R05132, EC 2.7.1.-). Catalysed by sugar PTS system EIIA component: crr.

[Modules complete in this genome]
  Glycolysis, core module involving three-carbon compounds (M00002)
  Gluconeogenesis, oxaloacetate => fructose-6P (M00003)
  Pyruvate oxidation, pyruvate => acetyl-CoA (M00307)
